Organism: Rattus norvegicus

Ligands in cell-cell communication lists:
- Rspo1: listed by ConnectomeDB2025; inferred from the human pair; PMID 21693646, 21727895
- Rspo2: listed by ConnectomeDB2025; inferred from the human pair; PMID 21693646, 21727895
- Rspo3: listed by ConnectomeDB2025; inferred from the human pair; PMID 21693646, 21727895
- Rspo4: listed by ConnectomeDB2025; inferred from the human pair; PMID 21693646, 21727895
- Wnt3a: listed by ConnectomeDB2025; inferred from the human pair; PMID 22473993

Receptor: Lgr5
Protein name: Leucine-rich repeat-containing G protein-coupled receptor 5